# CSNK1G1
Organism: Homo sapiens
Modification: phosphorylation
Evidence: text mining, prediction, high-throughput screens or automatic expansion of pathway diagrams; not curated as such by hand; the effect may be indirect
Protein name: Casein kinase I isoform gamma-1

Proteins and sites reported downstream:
- GLI2: Ser511 [NCI-PID; PMID 16611981]
- LRP6: Thr1493 [NCI-PID; PMID 16341016, 16341017, 18077588, 19107203, 19309792]
- NFATC3: Ser163 [PhosphoNetworks]; Thr268 [PhosphoNetworks]; Ser366 [PhosphoNetworks]
- PAXBP1: Ser62 [PhosphoNetworks]